A KEGG organism pathway
Organism: Arcobacter defluvii (Prokaryotes > Bacteria > Campylobacterota > Arcobacter)
The steps and any description are KEGG's general ones. This genome's genes are matched to them by orthology.

## Reaction sequence 1 (genes listed for only part of it)
1) Palmitoyl-CoA => trans-Hexadec-2-enoyl-CoA. Palmitoyl-CoA + FAD <=> trans-Hexadec-2-enoyl-CoA + FADH2 (R01279, EC 1.3.99.-). Catalysed by acyl-CoA dehydrogenase: fadE (ADFLV_1961).
2) trans-Hexadec-2-enoyl-CoA <=> (S)-3-Hydroxyhexadecanoyl-CoA. (S)-3-Hydroxyhexadecanoyl-CoA <=> trans-Hexadec-2-enoyl-CoA + H2O (R04738, EC 4.2.1.17). Catalysed by 3-hydroxyacyl-CoA dehydrogenase / enoyl-CoA hydratase / 3-hydroxybutyryl-CoA epimerase: fadJ (ADFLV_1960).
3) (S)-3-Hydroxyhexadecanoyl-CoA <=> 3-Oxopalmitoyl-CoA. (S)-3-Hydroxyhexadecanoyl-CoA + NAD+ <=> 3-Oxopalmitoyl-CoA + NADH + H+ (R04737, EC 1.1.1.35). Catalysed by 3-hydroxyacyl-CoA dehydrogenase / enoyl-CoA hydratase / 3-hydroxybutyryl-CoA epimerase: fadJ.
4) 3-Oxopalmitoyl-CoA <=> Tetradecanoyl-CoA + Acetyl-CoA. Tetradecanoyl-CoA + Acetyl-CoA <=> CoA + 3-Oxopalmitoyl-CoA (R03991, EC 2.3.1.16). Catalysed by acetyl-CoA acyltransferase: fadI (ADFLV_1959).
5) Tetradecanoyl-CoA => trans-Tetradec-2-enoyl-CoA. Tetradecanoyl-CoA + FAD <=> trans-Tetradec-2-enoyl-CoA + FADH2 (R03990, EC 1.3.99.-). Catalysed by acyl-CoA dehydrogenase: fadE.
6) trans-Tetradec-2-enoyl-CoA <=> (S)-3-Hydroxytetradecanoyl-CoA. (S)-3-Hydroxytetradecanoyl-CoA <=> trans-Tetradec-2-enoyl-CoA + H2O (R04740, EC 4.2.1.17). Catalysed by 3-hydroxyacyl-CoA dehydrogenase / enoyl-CoA hydratase / 3-hydroxybutyryl-CoA epimerase: fadJ.
7) (S)-3-Hydroxytetradecanoyl-CoA <=> 3-Oxotetradecanoyl-CoA. (S)-3-Hydroxytetradecanoyl-CoA + NAD+ <=> 3-Oxotetradecanoyl-CoA + NADH (R04739, EC 1.1.1.35). Catalysed by 3-hydroxyacyl-CoA dehydrogenase / enoyl-CoA hydratase / 3-hydroxybutyryl-CoA epimerase: fadJ.
8) 3-Oxotetradecanoyl-CoA <=> Lauroyl-CoA + Acetyl-CoA. Lauroyl-CoA + Acetyl-CoA <=> CoA + 3-Oxotetradecanoyl-CoA (R03858, EC 2.3.1.16). Catalysed by acetyl-CoA acyltransferase: fadI.
9) Lauroyl-CoA => 2-trans-Dodecenoyl-CoA. Lauroyl-CoA + FAD <=> 2-trans-Dodecenoyl-CoA + FADH2 (R03857, EC 1.3.99.-). Catalysed by acyl-CoA dehydrogenase: fadE.
10) 2-trans-Dodecenoyl-CoA <=> (S)-3-Hydroxydodecanoyl-CoA. (S)-3-Hydroxydodecanoyl-CoA <=> 2-trans-Dodecenoyl-CoA + H2O (R04170, EC 4.2.1.17). Catalysed by 3-hydroxyacyl-CoA dehydrogenase / enoyl-CoA hydratase / 3-hydroxybutyryl-CoA epimerase: fadJ.
11) (S)-3-Hydroxydodecanoyl-CoA <=> 3-Oxododecanoyl-CoA. (S)-3-Hydroxydodecanoyl-CoA + NAD+ <=> 3-Oxododecanoyl-CoA + NADH + H+ (R04741, EC 1.1.1.35). Catalysed by 3-hydroxyacyl-CoA dehydrogenase / enoyl-CoA hydratase / 3-hydroxybutyryl-CoA epimerase: fadJ.
12) 3-Oxododecanoyl-CoA <=> Decanoyl-CoA + Acetyl-CoA. Decanoyl-CoA + Acetyl-CoA <=> CoA + 3-Oxododecanoyl-CoA (R04742, EC 2.3.1.16). Catalysed by acetyl-CoA acyltransferase: fadI.
13) Decanoyl-CoA => trans-Dec-2-enoyl-CoA. Decanoyl-CoA + FAD <=> trans-Dec-2-enoyl-CoA + FADH2 (R04754, EC 1.3.99.-). Catalysed by acyl-CoA dehydrogenase: fadE.
14) trans-Dec-2-enoyl-CoA <=> (S)-Hydroxydecanoyl-CoA. (S)-Hydroxydecanoyl-CoA <=> trans-Dec-2-enoyl-CoA + H2O (R04744, EC 4.2.1.17). Catalysed by 3-hydroxyacyl-CoA dehydrogenase / enoyl-CoA hydratase / 3-hydroxybutyryl-CoA epimerase: fadJ.
15) (S)-Hydroxydecanoyl-CoA <=> 3-Oxodecanoyl-CoA. Reaction R04743. No gene is listed for this step.
16) 3-Oxodecanoyl-CoA <=> Octanoyl-CoA + Acetyl-CoA. Octanoyl-CoA + Acetyl-CoA <=> CoA + 3-Oxodecanoyl-CoA (R03778, EC 2.3.1.16). Catalysed by acetyl-CoA acyltransferase: fadI.
17) Octanoyl-CoA => trans-Oct-2-enoyl-CoA. Octanoyl-CoA + FAD <=> trans-Oct-2-enoyl-CoA + FADH2 (R03777, EC 1.3.99.-). Catalysed by acyl-CoA dehydrogenase: fadE.
18) trans-Oct-2-enoyl-CoA <=> (S)-3-Hydroxyoctanoyl-CoA. (S)-3-Hydroxyoctanoyl-CoA <=> trans-Oct-2-enoyl-CoA + H2O (R04746, EC 4.2.1.17). Catalysed by 3-hydroxyacyl-CoA dehydrogenase / enoyl-CoA hydratase / 3-hydroxybutyryl-CoA epimerase: fadJ.
19) (S)-3-Hydroxyoctanoyl-CoA <=> 3-Oxooctanoyl-CoA. (S)-3-Hydroxyoctanoyl-CoA + NAD+ <=> 3-Oxooctanoyl-CoA + NADH + H+ (R04745, EC 1.1.1.35). Catalysed by 3-hydroxyacyl-CoA dehydrogenase / enoyl-CoA hydratase / 3-hydroxybutyryl-CoA epimerase: fadJ.
20) 3-Oxooctanoyl-CoA <=> Hexanoyl-CoA + Acetyl-CoA. Hexanoyl-CoA + Acetyl-CoA <=> CoA + 3-Oxooctanoyl-CoA (R04747, EC 2.3.1.16). Catalysed by acetyl-CoA acyltransferase: fadI.
21) Hexanoyl-CoA => trans-Hex-2-enoyl-CoA. Hexanoyl-CoA + FAD <=> trans-Hex-2-enoyl-CoA + FADH2 (R04751, EC 1.3.99.-). Catalysed by acyl-CoA dehydrogenase: fadE.
22) trans-Hex-2-enoyl-CoA <=> (S)-Hydroxyhexanoyl-CoA. (S)-Hydroxyhexanoyl-CoA <=> trans-Hex-2-enoyl-CoA + H2O (R04749, EC 4.2.1.17). Catalysed by 3-hydroxyacyl-CoA dehydrogenase / enoyl-CoA hydratase / 3-hydroxybutyryl-CoA epimerase: fadJ.
23) (S)-Hydroxyhexanoyl-CoA <=> 3-Oxohexanoyl-CoA. (S)-Hydroxyhexanoyl-CoA + NAD+ <=> 3-Oxohexanoyl-CoA + NADH + H+ (R04748, EC 1.1.1.35). Catalysed by 3-hydroxyacyl-CoA dehydrogenase / enoyl-CoA hydratase / 3-hydroxybutyryl-CoA epimerase: fadJ.
24) 3-Oxohexanoyl-CoA <=> Butanoyl-CoA + Acetyl-CoA. Acetyl-CoA + Butanoyl-CoA <=> CoA + 3-Oxohexanoyl-CoA (R01177, EC 2.3.1.16, 2.3.1.9). Catalysed by acetyl-CoA C-acetyltransferase: fadI.
25) Butanoyl-CoA => Crotonoyl-CoA. Butanoyl-CoA + FAD <=> FADH2 + Crotonoyl-CoA (R01175, EC 1.3.99.-). Catalysed by acyl-CoA dehydrogenase: fadE.
26) Crotonoyl-CoA <=> (S)-3-Hydroxybutanoyl-CoA. (S)-3-Hydroxybutanoyl-CoA <=> Crotonoyl-CoA + H2O (R03026, EC 4.2.1.17). Catalysed by 3-hydroxyacyl-CoA dehydrogenase / enoyl-CoA hydratase / 3-hydroxybutyryl-CoA epimerase: fadJ.
27) (S)-3-Hydroxybutanoyl-CoA <=> Acetoacetyl-CoA. (S)-3-Hydroxybutanoyl-CoA + NAD+ <=> Acetoacetyl-CoA + NADH + H+ (R01975, EC 1.1.1.35). Catalysed by 3-hydroxyacyl-CoA dehydrogenase / enoyl-CoA hydratase / 3-hydroxybutyryl-CoA epimerase: fadJ.
28) Acetoacetyl-CoA <=> Acetyl-CoA. 2 Acetyl-CoA <=> CoA + Acetoacetyl-CoA (R00238, EC 2.3.1.16, 2.3.1.9). Catalysed by acetyl-CoA C-acetyltransferase: fadI.

## Further reactions
* Hexadecanoic acid <=> Palmitoyl-CoA. ATP + Hexadecanoic acid + CoA <=> AMP + Palmitoyl-CoA + Diphosphate (R01280, EC 6.2.1.3). Catalysed by long-chain-fatty-acid---CoA ligase: fadD (ADFLV_1958).
* (S)-3-Hydroxybutanoyl-CoA <=> (R)-3-Hydroxybutanoyl-CoA (R03276, EC 5.1.2.3). Catalysed by 3-hydroxyacyl-CoA dehydrogenase / enoyl-CoA hydratase / 3-hydroxybutyryl-CoA epimerase: fadJ.
* Acyl-carrier protein + Long-chain fatty acid <=> Long-chain acyl-[acyl-carrier protein]. ATP + Long-chain fatty acid + Acyl-carrier protein <=> AMP + Diphosphate + Long-chain acyl-[acyl-carrier protein] (R01406, EC 6.2.1.20). Catalysed by acyl-[acyl-carrier-protein]-phospholipid O-acyltransferase / long-chain-fatty-acid--[acyl-carrier-protein] ligase: aas (ADFLV_0337).

The pathway described above: Fatty acid degradation - Arcobacter defluvii
KEGG pathway adz00071
Class: Metabolism > Lipid metabolism

## Modules complete in this genome
* beta-Oxidation, acyl-CoA synthesis (M00086)
* beta-Oxidation (M00087)
